One subsystem of EMBL GEMs Acidovorax soli DSM 25157, a genome-scale metabolic model of Acidovorax soli DSM 25157: 5 reactions and 4 genes.
The model file names no subsystems; reactions are grouped by the subsystem or pathway that their identifiers have in BiGG, VMH, KEGG or MetaCyc, so a group may be only a fragment of its pathway.

reaction | equation | compartment | EC | gene rule | PMID
Allantoinase | Allantoin + H2O -> Allantoate + H+ | cytosol | 3.5.2.5 | puuE [WP_092696796_1] | -
GLYCL 2 | CO2 + 5,10-Methylenetetrahydrofolate + NADH + Ammonium -> Glycine + NAD+ + 5,6,7,8-Tetrahydrofolate | cytosol | 2.1.2.10 | gcvT [WP_092698235_1] | -
Carboxylic acid dissociation | CO2 + H2O <-> Carbonic acid | cytosol | - | BLW02_RS05930 [WP_092697458_1] | -
Ferredoxin-nitrate reductase | 2 H+ + Nitrate + 2 Reduced ferredoxin -> H2O + Nitrite + 2 Oxidized ferredoxin | cytosol | 1.7.7.2 | BLW02_RS11820 [WP_092698816_1] | -
Ureidoglycolate hydrolase | 2 H+ + H2O + (-)-Ureidoglycolate -> CO2 + Glyoxylate + 2 Ammonium | cytosol | 3.5.3.19 | - | -

Subsystem: Nitrogen metabolism